LPS core biosynthesis in Aliiroseovarius sediminilitoris

Class: Bacterial outer membrane biogenesis. Proteins placed by automatic annotation (unreviewed entries).

Member: lipid IVA 3-deoxy-D-manno-octulosonic acid transferase (EC 2.4.99.12). Genes: SAMN05444851_0229 (A0A1I0MRQ2)
  lipid IVA (E. coli) + CMP-3-deoxy-beta-D-manno-octulosonate = alpha-Kdo-(2->6)-lipid IVA (E. coli) + CMP + H(+) [RHEA:28066]
